(R,R)-butane-2,3-diol biosynthesis in Hyaloscypha variabilis F

Class: Polyol metabolism. Proteins placed by automatic annotation (unreviewed entries).

Sub-pathway: (R,R)-butane-2,3-diol from pyruvate
Step 2 of 3: acetolactate decarboxylase (EC 4.1.1.5). Genes: L207DRAFT_506096 (A0A2J6S8G0)
  (2S)-2-acetolactate + H(+) = (R)-acetoin + CO2 [RHEA:21580]
